Organism: Pseudidiomarina woesei. Proteins placed by automatic annotation (unreviewed entries).

Sub-pathway: L-seryl-tRNA(Sec) from L-serine and tRNA(Sec)
Step 1 of 1: serine--tRNA ligase (EC 6.1.1.11). Genes: serS (Ga0061064_0170, A0A0K6GVC7)
  tRNA(Sec) + L-serine + ATP = L-seryl-tRNA(Sec) + AMP + diphosphate + H(+) [RHEA:42580]
  tRNA(Ser) + L-serine + ATP = L-seryl-tRNA(Ser) + AMP + diphosphate + H(+) [RHEA:12292]

Pathway: selenocysteinyl-tRNA(Sec) biosynthesis (aminoacyl-trna biosynthesis) in Pseudidiomarina woesei.
